Galactose metabolism in Cuscuta australis

Class: Carbohydrate metabolism. Proteins placed by automatic annotation (unreviewed entries).

Member: UDP-glucose 4-epimerase (EC 5.1.3.2). Genes: DM860_006780 (A0A328E8V4), DM860_007121 (A0A328EA18)
  UDP-alpha-D-glucose = UDP-alpha-D-galactose [RHEA:22168]
Other members. Genes: DM860_009102 (A0A328D9S6)
